UDP-N-acetyl-alpha-D-glucosamine biosynthesis in Desulfosporosinus lacus DSM 15449

Class: Nucleotide-sugar biosynthesis. Proteins placed by automatic annotation (unreviewed entries).

Sub-pathway: UDP-N-acetyl-alpha-D-glucosamine from N-acetyl-alpha-D-glucosamine 1-phosphate
Step 1 of 1: UDP-N-acetylglucosamine diphosphorylase (EC 2.7.7.23); glucosamine-1-phosphate N-acetyltransferase (EC 2.3.1.157). Genes: glmU (SAMN02746098_00038, A0A1M5PVB5)
  N-acetyl-alpha-D-glucosamine 1-phosphate + UTP + H(+) = UDP-N-acetyl-alpha-D-glucosamine + diphosphate [RHEA:13509]
  alpha-D-glucosamine 1-phosphate + acetyl-CoA = N-acetyl-alpha-D-glucosamine 1-phosphate + CoA + H(+) [RHEA:13725]
